# Phenylalanine metabolism - Mycolicibacterium sp. HK-90
KEGG pathway myh00360
Organism: Mycolicibacterium sp. HK-90 (Prokaryotes > Bacteria > Actinomycetota > Mycolicibacterium)
Projected from a reference pathway through KEGG orthologs, so not all of it need apply to this organism.
Class: Metabolism > Amino acid metabolism

[Trans-cinnamate degradation, trans-cinnamate => acetyl-CoA (module M00545, complete in this genome)]
(1) trans-Cinnamate => cis-3-(3-Carboxyethenyl)-3,5-cyclohexadiene-1,2-diol. trans-Cinnamate + Oxygen + NADH + H+ <=> cis-3-(3-Carboxyethenyl)-3,5-cyclohexadiene-1,2-diol + NAD+ (R06783, EC 1.14.12.19). Catalysed by 3-phenylpropionate/trans-cinnamate dioxygenase ferredoxin reductase component: QU592_07990, QU592_16865; 3-phenylpropionate/trans-cinnamate dioxygenase subunit alpha: QU592_08000; 3-phenylpropionate/trans-cinnamate dioxygenase ferredoxin component: QU592_07995.
(2) cis-3-(3-Carboxyethenyl)-3,5-cyclohexadiene-1,2-diol => trans-2,3-Dihydroxycinnamate. Reaction R06785. No gene is listed for this step.
(3) From the substrate of step 1: trans-Cinnamate => trans-3-Hydroxycinnamate. Reaction R06781. No gene is listed for this step.
(4) trans-3-Hydroxycinnamate => trans-2,3-Dihydroxycinnamate. trans-3-Hydroxycinnamate + Oxygen + NADH + H+ <=> trans-2,3-Dihydroxycinnamate + H2O + NAD+ (R06787, EC 1.14.13.127). Catalysed by 3-(3-hydroxy-phenyl)propionate hydroxylase: QU592_10145, QU592_21685.
(5) trans-2,3-Dihydroxycinnamate => 2-Hydroxy-6-ketononatrienedioate. trans-2,3-Dihydroxycinnamate + Oxygen <=> 2-Hydroxy-6-ketononatrienedioate (R06788, EC 1.13.11.16). Catalysed by 2,3-dihydroxyphenylpropionate 1,2-dioxygenase: QU592_21680.
(6) 2-Hydroxy-6-ketononatrienedioate => 2-Hydroxy-2,4-pentadienoate. 2-Hydroxy-6-ketononatrienedioate + H2O <=> 2-Hydroxy-2,4-pentadienoate + Fumarate (R06789, EC 3.7.1.14). Catalysed by 2-hydroxy-6-oxonona-2,4-dienedioate hydrolase: QU592_07980, QU592_21690.
(7) 2-Hydroxy-2,4-pentadienoate => 4-Hydroxy-2-oxopentanoate. 2-Hydroxy-2,4-pentadienoate + H2O <=> 4-Hydroxy-2-oxopentanoate (R02601, EC 4.2.1.80). Catalysed by 2-keto-4-pentenoate hydratase: QU592_08030, QU592_27115.
(8) 4-Hydroxy-2-oxopentanoate => Acetaldehyde. Acetaldehyde + Pyruvate <=> 4-Hydroxy-2-oxopentanoate (R00750, EC 4.1.3.39). Catalysed by 4-hydroxy 2-oxovalerate aldolase: dmpG (QU592_08040), dmpG (QU592_10130), dmpG (QU592_27105).
(9) Acetaldehyde <=> Acetyl-CoA. Acetaldehyde + CoA + NAD+ <=> Acetyl-CoA + NADH + H+ (R00228, EC 1.2.1.10). Catalysed by acetaldehyde dehydrogenase: QU592_08035, QU592_10135, QU592_27110.

[Further reactions]
- 2-(1,2-Epoxy-1,2-dihydrophenyl)acetyl-CoA <=> 2-Oxepin-2(3H)-ylideneacetyl-CoA (R09837, EC 5.3.3.18). Catalysed by 2-(1,2-epoxy-1,2-dihydrophenyl)acetyl-CoA isomerase: QU592_09200, QU592_10305, QU592_18930.
- 3-Oxo-5,6-dehydrosuberyl-CoA => 5-Carboxy-2-pentenoyl-CoA. 3-Oxo-5,6-dehydrosuberyl-CoA + CoA <=> 5-Carboxy-2-pentenoyl-CoA + Acetyl-CoA (R09839, EC 2.3.1.223). Catalysed by 2-(1,2-epoxy-1,2-dihydrophenyl)acetyl-CoA isomerase: QU592_09200, QU592_10305, QU592_18930.
- 5-Carboxy-2-pentenoyl-CoA => (3S)-3-Hydroxyadipyl-CoA. 5-Carboxy-2-pentenoyl-CoA + H2O <=> (3S)-3-Hydroxyadipyl-CoA (R06942, EC 4.2.1.17). Catalysed by enoyl-CoA hydratase: QU592_10870, QU592_14715, QU592_20995, QU592_23870.
- (3S)-3-Hydroxyadipyl-CoA => 3-Oxoadipyl-CoA. (3S)-3-Hydroxyadipyl-CoA + NAD+ <=> 3-Oxoadipyl-CoA + NADH + H+ (R06941, EC 1.1.1.157). Catalysed by 3-hydroxybutyryl-CoA dehydrogenase: QU592_04785.
- 3-(2,3-Dihydroxyphenyl)propanoate => 2-Hydroxy-6-oxonona-2,4-diene-1,9-dioate. 3-(2,3-Dihydroxyphenyl)propanoate + Oxygen <=> 2-Hydroxy-6-oxonona-2,4-diene-1,9-dioate (R04376, EC 1.13.11.16). Catalysed by 2,3-dihydroxyphenylpropionate 1,2-dioxygenase: QU592_21680.
- 2-Hydroxy-6-oxonona-2,4-diene-1,9-dioate => Succinate + 2-Hydroxy-2,4-pentadienoate. 2-Hydroxy-2,4-pentadienoate + Succinate <=> 2-Hydroxy-6-oxonona-2,4-diene-1,9-dioate + H2O (R02603, EC 3.7.1.14). Catalysed by 2-hydroxy-6-oxonona-2,4-dienedioate hydrolase: QU592_07980, QU592_21690.
- 3-(3-Hydroxyphenyl)propanoic acid => 3-(2,3-Dihydroxyphenyl)propanoate. 3-(3-Hydroxyphenyl)propanoic acid + Oxygen + NADH + H+ <=> 3-(2,3-Dihydroxyphenyl)propanoate + H2O + NAD+ (R06786, EC 1.14.13.127). Catalysed by 3-(3-hydroxy-phenyl)propionate hydroxylase: QU592_10145, QU592_21685.
- Phenylpropanoate => cis-3-(Carboxy-ethyl)-3,5-cyclo-hexadiene-1,2-diol. Phenylpropanoate + Oxygen + NADH + H+ <=> cis-3-(Carboxy-ethyl)-3,5-cyclo-hexadiene-1,2-diol + NAD+ (R06782, EC 1.14.12.19). Catalysed by 3-phenylpropionate/trans-cinnamate dioxygenase ferredoxin reductase component: QU592_07990, QU592_16865; 3-phenylpropionate/trans-cinnamate dioxygenase subunit alpha: QU592_08000; 3-phenylpropionate/trans-cinnamate dioxygenase ferredoxin component: QU592_07995.
- Phenylpyruvate <=> L-Phenylalanine. L-Phenylalanine + 2-Oxoglutarate <=> Phenylpyruvate + L-Glutamate (R00694, EC 2.6.1.9). Catalysed by histidinol-phosphate aminotransferase: QU592_06895, QU592_15160, cobC (QU592_18995), hisC (QU592_29350).
- D-Phenylalanine => Phenylpyruvate. D-Phenylalanine + H2O + Quinone <=> Phenylpyruvate + Ammonia + Hydroquinone (R01374, EC 1.4.5.1). Catalysed by D-amino-acid dehydrogenase: QU592_29060.
- 2-Phenylacetamide => Phenylacetic acid. 2-Phenylacetamide + H2O <=> Phenylacetic acid + Ammonia (R02540, EC 3.5.1.4). Catalysed by amidase: QU592_01895, QU592_06095, QU592_06990, QU592_08050, QU592_11835, QU592_16455, QU592_19890, QU592_29955.
- L-Phenylalanine => 2-Phenylacetamide. L-Phenylalanine + Oxygen <=> 2-Phenylacetamide + CO2 (R00698, EC 1.11.1.21). Catalysed by catalase-peroxidase: katG (QU592_16150), katG (QU592_29550).
- Phenethylamine <=> Phenylacetaldehyde. Phenethylamine + Oxygen + H2O <=> Phenylacetaldehyde + Ammonia + Hydrogen peroxide (R02613, EC 1.4.3.21, 1.4.3.4). Catalysed by monoamine oxidase: QU592_04050, QU592_08620, QU592_09550, QU592_10650, QU592_17380; primary-amine oxidase: QU592_17935.
- Phenylethyl alcohol <=> Phenylacetaldehyde. Phenylethyl alcohol + NAD+ <=> Phenylacetaldehyde + NADH + H+ (R02611, EC 1.1.1.90). Catalysed by aryl-alcohol dehydrogenase: QU592_09540.

[Modules complete in this genome]
- Trans-cinnamate degradation, trans-cinnamate => acetyl-CoA (M00545)
